Pathway: Starch and sucrose metabolism - Salinispora tropica
KEGG pathway stp00500
Organism: Salinispora tropica (Prokaryotes > Bacteria > Actinomycetota > Salinispora)
The steps and any description are KEGG's general ones. This genome's genes are matched to them by orthology.
Class: Metabolism > Carbohydrate metabolism

[Reactions]
  D-Glucose 1-phosphate => UDP-glucose. UTP + D-Glucose 1-phosphate <=> Diphosphate + UDP-glucose (R00289, EC 2.7.7.9). Catalysed by UTP--glucose-1-phosphate uridylyltransferase: Strop_0745.
  D-Glucose 1-phosphate <=> D-Glucose 6-phosphate (R08639, EC 5.4.2.2). Catalysed by phosphoglucomutase: Strop_1701.
  D-Glucose => D-Glucose 6-phosphate. ATP + D-Glucose <=> ADP + D-Glucose 6-phosphate (R00299, EC 2.7.1.2). Catalysed by glucokinase: Strop_0246, Strop_1268, Strop_3274, Strop_4333.
  alpha,alpha-Trehalose => D-Glucose + beta-D-Glucose 1-phosphate. alpha,alpha-Trehalose + Orthophosphate <=> D-Glucose + beta-D-Glucose 1-phosphate (R02727, EC 2.4.1.64). Catalysed by alpha,alpha-trehalose phosphorylase: Strop_0438.
  D-Glucose 6-phosphate <=> D-Fructose 6-phosphate (R00771, EC 5.3.1.9). Catalysed by glucose-6-phosphate isomerase: Strop_3091.
  UDP-glucose + D-Glucose 6-phosphate => alpha,alpha'-Trehalose 6-phosphate. UDP-glucose + alpha-D-Glucose 6-phosphate <=> UDP + alpha,alpha'-Trehalose 6-phosphate (R02737, EC 2.4.1.15). Catalysed by trehalose 6-phosphate synthase: Strop_3271, Strop_3543.
  alpha,alpha'-Trehalose 6-phosphate => alpha,alpha-Trehalose. alpha,alpha'-Trehalose 6-phosphate + H2O <=> alpha,alpha-Trehalose + Orthophosphate (R02778, EC 3.1.3.12). Catalysed by trehalose 6-phosphate phosphatase: Strop_0864.
  Cellulose => Cellobiose. Cellulose + H2O <=> Cellulose + Cellobiose (R02886, EC 3.2.1.91). Catalysed by cellulose 1,4-beta-cellobiosidase: Strop_3602.
  Cellobiose => D-Glucose. Cellobiose + H2O <=> 2 D-Glucose (R00306, EC 3.2.1.21). Catalysed by beta-glucosidase: Strop_2444; beta-glucosidase: Strop_0326, Strop_1560, Strop_2958.
  Cellulose => Cellodextrin. Cellulose + H2O <=> Cellulose + Cellodextrin (R11307, EC 3.2.1.4). Catalysed by endoglucanase: Strop_2285, Strop_2684, Strop_2951, Strop_4424.
  Cellodextrin => Cellobiose + D-Glucose. Cellodextrin + (n-2) H2O <=> (n-2) D-Glucose + Cellobiose (R02887, EC 3.2.1.21). Catalysed by beta-glucosidase: Strop_2444; beta-glucosidase: Strop_0326, Strop_1560, Strop_2958.
  Cellodextrin <=> Cellobiose (R11308, EC 3.2.1.4, 3.2.1.91). Catalysed by endoglucanase: Strop_2285, Strop_2684, Strop_2951, Strop_4424; cellulose 1,4-beta-cellobiosidase: Strop_3602.
  Starch <=> Dextrin + Maltose (R02112, EC 3.2.1.1). Catalysed by alpha-amylase: Strop_2001, Strop_2686.
  Maltose => D-Glucose. Maltose + H2O <=> 2 D-Glucose (R00028, EC 3.2.1.20). Catalysed by alpha-glucosidase: Strop_0801.
  Maltodextrin => Maltose. Maltodextrin + H2O <=> Maltose (R11262, EC 3.2.1.1). Catalysed by alpha-amylase: Strop_2001, Strop_2686.
  Sucrose => D-Glucose + D-Fructose. Sucrose + H2O <=> D-Fructose + D-Glucose (R00801, EC 3.2.1.20). Catalysed by alpha-glucosidase: Strop_0801.
  D-Fructose => D-Fructose 6-phosphate. ATP + D-Fructose <=> ADP + D-Fructose 6-phosphate (R00760, EC 2.7.1.4). Catalysed by fructokinase: Strop_3260.
  beta-D-Glucoside => D-Glucose. beta-D-Glucoside + H2O <=> D-Glucose + ROH (R03527, EC 3.2.1.21). Catalysed by beta-glucosidase: Strop_2444; beta-glucosidase: Strop_0326, Strop_1560, Strop_2958.
